A KEGG organism pathway
Organism: Arcobacter sp. L (Prokaryotes > Bacteria > Campylobacterota > Arcobacter)
The steps and any description are KEGG's general ones. This genome's genes are matched to them by orthology.

[Reaction sequence 1]
1. L-Glutamate => L-Glutamyl 5-phosphate. ATP + L-Glutamate <=> ADP + L-Glutamyl 5-phosphate (R00239, EC 2.7.2.11). Catalysed by glutamate 5-kinase: ABLL_2083.
2. L-Glutamyl 5-phosphate => L-Glutamate 5-semialdehyde. L-Glutamate 5-semialdehyde + Orthophosphate + NADP+ <=> L-Glutamyl 5-phosphate + NADPH + H+ (R03313, EC 1.2.1.41). Catalysed by glutamate-5-semialdehyde dehydrogenase: ABLL_2252.
3. L-Glutamate 5-semialdehyde <=> (S)-1-Pyrroline-5-carboxylate. L-Glutamate 5-semialdehyde <=> (S)-1-Pyrroline-5-carboxylate + H2O (R03314). Non-enzymatic.
4. (S)-1-Pyrroline-5-carboxylate <=> L-Proline. L-Proline + NADP+ <=> (S)-1-Pyrroline-5-carboxylate + NADPH + H+ (R01251, EC 1.5.1.2). Catalysed by pyrroline-5-carboxylate reductase: ABLL_0720.

[Reaction sequence 2 (genes listed for only part of it)]
1. L-Arginine => Agmatine. L-Arginine <=> Agmatine + CO2 (R00566, EC 4.1.1.19). Catalysed by arginine decarboxylase: ABLL_1217.
2. Agmatine => Putrescine. Agmatine + H2O <=> Putrescine + Urea (R01157, EC 3.5.3.11). Catalysed by agmatinase: ABLL_2050.
3. New starting compound: S-Adenosyl-L-methionine => S-Adenosylmethioninamine. Reaction R00178. No gene is listed for this step.
4. S-Adenosylmethioninamine + Putrescine => Spermidine. S-Adenosylmethioninamine + Putrescine <=> 5'-Methylthioadenosine + Spermidine (R01920, EC 2.5.1.16). Catalysed by spermidine synthase: ABLL_0190.

[Further reactions]
* (S)-1-Pyrroline-5-carboxylate <=> L-Proline. L-Proline + NAD+ <=> (S)-1-Pyrroline-5-carboxylate + NADH + H+ (R01248, EC 1.5.1.2). Catalysed by pyrroline-5-carboxylate reductase: ABLL_0720.
* Agmatine => N1-[(S)-3-amino-3-carboxypropyl]agmatine. N1-[(S)-3-amino-3-carboxypropyl]agmatine + NADP+ + H2O <=> Agmatine + L-Aspartate 4-semialdehyde + NADPH + H+ (R13291, EC 1.5.1.55). Catalysed by carboxyaminopropylagmatine dehydrogenase: ABLL_2163.
* N1-[(S)-3-amino-3-carboxypropyl]agmatine => N1-(3-Aminopropyl)agmatine. N1-[(S)-3-amino-3-carboxypropyl]agmatine <=> N1-(3-Aminopropyl)agmatine + CO2 (R13284, EC 4.1.1.127). Catalysed by carboxyaminopropylagmatine decarboxylase: ABLL_2161.
* L-1-Pyrroline-3-hydroxy-5-carboxylate => Hydroxyproline. Hydroxyproline + NAD+ <=> L-1-Pyrroline-3-hydroxy-5-carboxylate + NADH + H+ (R03291, EC 1.5.1.2). Catalysed by pyrroline-5-carboxylate reductase: ABLL_0720.
* L-1-Pyrroline-3-hydroxy-5-carboxylate => Hydroxyproline. Hydroxyproline + NADP+ <=> L-1-Pyrroline-3-hydroxy-5-carboxylate + NADPH + H+ (R03293, EC 1.5.1.2). Catalysed by pyrroline-5-carboxylate reductase: ABLL_0720.
* L-erythro-4-Hydroxyglutamate => (4R)-4-Hydroxy-2-oxoglutarate. L-erythro-4-Hydroxyglutamate + 2-Oxoglutarate <=> (4R)-4-Hydroxy-2-oxoglutarate + L-Glutamate (R05052, EC 2.6.1.1). Catalysed by aspartate aminotransferase: ABLL_1145.

Name of this pathway: Arginine and proline metabolism - Arcobacter sp. L
KEGG pathway arc00330
Class: Metabolism > Amino acid metabolism

[Modules complete in this genome]
* Proline biosynthesis, glutamate => proline (M00015)
